Organism: Callithrix jacchus

Receptors in cell-cell communication lists:
LRP1: listed by ConnectomeDB2025; inferred from the human pair; PMID 11854294
PDGFRA: listed by ConnectomeDB2025; inferred from the human pair; PMID 2544881
PDGFRB: listed by ConnectomeDB2025; inferred from the human pair; PMID 11903042

Ligand: PDGFB